AMP biosynthesis via de novo pathway in Anopheles culicifacies

Class: Purine metabolism. Proteins placed by automatic annotation (unreviewed entries).

Sub-pathway: AMP from IMP
Step 1 of 2: adenylosuccinate synthase (EC 6.3.4.4). Genes: ACUA027989 (A0A182MWH9)
  IMP + L-aspartate + GTP = N(6)-(1,2-dicarboxyethyl)-AMP + GDP + phosphate + 2 H(+) [RHEA:15753]
Step 2 of 2: adenylosuccinate lyase (EC 4.3.2.2). Genes: ACUA003307 (A0A182LVZ8)
  N(6)-(1,2-dicarboxyethyl)-AMP = fumarate + AMP [RHEA:16853]
  (2S)-2-[5-amino-1-(5-phospho-beta-D-ribosyl)imidazole-4-carboxamido]succinate = 5-amino-1-(5-phospho-beta-D-ribosyl)imidazole-4-carboxamide + fumarate [RHEA:23920]
